L-valine biosynthesis in Cucurbita maxima

Class: Amino-acid biosynthesis. Proteins placed by automatic annotation (unreviewed entries).

Sub-pathway: L-valine from pyruvate
Step 1 of 4: acetolactate synthase (EC 2.2.1.6). Genes: LOC111484941 (A0A6J1JA60), LOC111500182 (A0A6J1L3F8)
  2 pyruvate + H(+) = (2S)-2-acetolactate + CO2 [RHEA:25249]
Step 2 of 4: ketol-acid reductoisomerase (NADP(+)) (EC 1.1.1.86); ketol-acid reductoisomerase [NAD(P)(+)] (EC 1.1.1.383). Genes: LOC111468154 (A0A6J1HV87), LOC111485974 (A0A6J1JI17)
  (2R)-2,3-dihydroxy-3-methylbutanoate + NADP(+) = (2S)-2-acetolactate + NADPH + H(+) [RHEA:22068]
  (2R,3R)-2,3-dihydroxy-3-methylpentanoate + NADP(+) = (S)-2-ethyl-2-hydroxy-3-oxobutanoate + NADPH + H(+) [RHEA:13493]
Step 3 of 4: dihydroxy-acid dehydratase (EC 4.2.1.9). Genes: LOC111473650 (A0A6J1IIU3), LOC111479678 (A0A6J1IT44)
  (2R)-2,3-dihydroxy-3-methylbutanoate = 3-methyl-2-oxobutanoate + H2O [RHEA:24809]
  (2R,3R)-2,3-dihydroxy-3-methylpentanoate = (S)-3-methyl-2-oxopentanoate + H2O [RHEA:27694]

Not placed at a step:
Other members. Genes: LOC111472463 (A0A6J1I8P8), LOC111485703 (A0A6J1JLL8), LOC111500045 (A0A6J1L3C2)
